Organism: Dioscorea dumetorum
Source: MapMan bin assignment (PLAZA 5.0)

CCT chaperonin complex (14):
DDU101G0016, DDU256G0046, DDU256G0428, DDU272G0239, DDU274G0497, DDU281G0023, DDU444G0075, DDU512G0389, DDU524G0230, DDU550G0949, DDU610G0025, DDU643G0023, DDU748G0040, DDU898G0008

Prefoldin co-chaperone complex (10):
DDU908G0003, DDU059G0012, DDU182G0002, DDU242G0016, DDU272G0246, DDU427G0018, DDU512G0181, DDU506G0324, DDU339G0003, DDU280G0002

Post-CCT pathway (9):
DDU007G0001, DDU102G0159, DDU274G0251, DDU556G1099, DDU643G0107, DDU693G0395, DDU699G0013, DDU707G0020, DDU879G0347

MapMan bin: Cytoskeleton organisation > actin and tubulin folding
Identifier: 20.3
Parent bin: Cytoskeleton organisation
Child terms with annotated genes: Cytoskeleton organisation > actin and tubulin folding > CCT chaperonin folding complex (14); Cytoskeleton organisation > actin and tubulin folding > Prefoldin co-chaperone complex (10); Cytoskeleton organisation > actin and tubulin folding > post-CCT Tubulin folding pathway (9)
